# Polyketide sugar unit biosynthesis - Neorhizobium sp. SOG26
KEGG pathway neo00523
Organism: Neorhizobium sp. SOG26 (Prokaryotes > Bacteria > Alphaproteobacteria > Neorhizobium)
Genes are placed on KEGG's reference pathway by orthology. The organism may not use every step.
Class: Metabolism > Metabolism of terpenoids and polyketides

dTDP-L-Rha biosynthesis, Glc-1P => dTDP-L-Rha (module M00793, complete in this genome)
1. D-Glucose 1-phosphate => dTDP-glucose. dTTP + D-Glucose 1-phosphate <=> Diphosphate + dTDP-glucose (R02328, EC 2.7.7.24). Catalysed by glucose-1-phosphate thymidylyltransferase: rfbA (CYG48_02380).
2. dTDP-glucose => dTDP-4-oxo-6-deoxy-D-glucose. dTDP-glucose <=> dTDP-4-oxo-6-deoxy-D-glucose + H2O (R06513, EC 4.2.1.46). Catalysed by dTDP-glucose 4,6-dehydratase: rfbB (CYG48_02390), CYG48_20705.
3. dTDP-4-oxo-6-deoxy-D-glucose <=> dTDP-4-dehydro-beta-L-rhamnose (R06514, EC 5.1.3.13). Catalysed by dTDP-4-dehydrorhamnose 3,5-epimerase: rfbC (CYG48_02395).
4. dTDP-4-dehydro-beta-L-rhamnose => dTDP-L-rhamnose. dTDP-L-rhamnose + NADP+ <=> dTDP-4-dehydro-beta-L-rhamnose + NADPH + H+ (R02777, EC 1.1.1.133). Catalysed by dTDP-4-dehydrorhamnose reductase: rfbD (CYG48_02385).

Further reactions
* dTDP-6-deoxy-beta-L-talose <=> dTDP-L-rhamnose (R10279, EC 5.1.3.25). Catalysed by dTDP-L-rhamnose 4-epimerase: CYG48_05770.

Compounds on the reference map, across all species
D-Glucose 1-phosphate; dTDP-4-dehydro-beta-L-rhamnose; dTDP-glucose; dTDP-6-deoxy-beta-L-talose; dTDP-L-rhamnose; dTDP-4-amino-4,6-dideoxy-D-glucose; dTDP-D-glucuronate; dTDP-3,4-dioxo-2,6-dideoxy-D-glucose; dTDP-D-fucose; dTDP-4-dimethylamino-4,6-dideoxy-5-C-methyl-D-allose; dTDP-4-oxo-5-C-methyl-L-rhamnose; dTDP-4-amino-4,6-dideoxy-5-C-methyl-D-allose; dTDP-4-oxo-6-deoxy-D-glucose; dTDP-3-oxo-6-deoxy-D-glucose; dTDP-3-oxo-4,6-dideoxy-D-glucose; dTDP-3-amino-3,4,6-trideoxy-D-glucose; dTDP-D-desosamine; dTDP-6-deoxy-D-allose; dTDP-3-methyl-4-oxo-2,6-dideoxy-L-allose; dTDP-L-mycarose; Maltol; dTDP-L-megosamine; dTDP-L-olivose; dTDP-L-oleandrose; dTDP-4-oxo-2,6-dideoxy-D-glucose; dTDP-3-amino-3,6-dideoxy-D-glucose; dTDP-4-oxo-6-deoxy-D-allose; dTDP-4-oxo-2,6-dideoxy-L-mannose; dTDP-4-oxo-2,6-dideoxy-D-allose; dTDP-D-mycaminose; dTDP-3-amino-2,3,6-trideoxy-4-keto-D-glucose; dTDP-5-dimethyl-L-lyxose; dTDP-3-oxo-2,6-dideoxy-D-glucose; dTDP-2,6-dideoxy-D-kanosamine; dTDP-D-angolosamine; dTDP-4-oxo-2,3,6-trideoxy-D-glucose; dTDP-4-amino-2,3,4,6-tetradeoxy-D-glucose; dTDP-D-forosamine; dTDP-3-methyl-4-oxo-2,6-dideoxy-D-glucose; dTDP-3-amino-3,6-dideoxy-alpha-D-galactopyranose; dTDP-3-dimethylamino-3,6-dideoxy-alpha-D-galactopyranose; dTDP-3-dehydro-6-deoxy-alpha-D-galactopyranose; dTDP-3-acetamido-3,6-dideoxy-alpha-D-galactopyranose; dTDP-alpha-D-fucofuranose; dTDP-3-O-methyl-4-oxo-2,6-dideoxy-L-mannose; dTDP-3-N,N-dimethylamino-2,3,6-trideoxy-4-keto-D-glucose; dTDP-3-N,N-dimethylamino-4-oxo-2,3,6-trideoxy-L-allose; dTDP-4-hydroxyamino-4,6-dideoxy-alpha-D-glucose; dTDP-4-deoxy-4-thio-alpha-D-digitoxose; dTDP-3-O-methyl-beta-L-rhamnose; dTDP-4-oxo-alpha-D-xylose; dTDP-4-oxo-2-deoxy-alpha-D-pentos-2-ene; dTDP-4-oxo-2-deoxy-beta-L-xylose; dTDP-4-amino-2,4-dideoxy-beta-L-xylose; dTDP-4-methylamino-2,4-dideoxy-beta-L-xylose; dTDP-4-ethylamino-3-O-methyl-2,4-dideoxy-L-threo-pentopyranose; dTDP-3-methyl-4-oxo-alpha-D-ribopyranose; dTDP-madurosamine

Modules complete in this genome
* dTDP-L-Rha biosynthesis, Glc-1P => dTDP-L-Rha (M00793)

Related pathways
* Novobiocin biosynthesis; Amino sugar and nucleotide sugar metabolism; Streptomycin biosynthesis; Biosynthesis of enediyne antibiotics
